# HSPA2
Organism: Homo sapiens

Predicted complexes listed under this subunit:
- BAG2, HSPA2 [hu.MAP]
- BAG2, HSPA1A, HSPA2 [hu.MAP]
- BAG3, HSPA1L, HSPA2, METTL21A [hu.MAP3]
- POU2F1, ARFIP1, HSPA2, CFAP298, HSF1, HSF2, PTK2, ENDOG, QRICH1, EDRF1, C3orf38, UBAP2, SCYL2, MAVS, FAM114A1, STAM, HMCES, TGM7, OR7D2, DPH2, ILRUN, ARMC1, HSPBP1, HSF4 [hu.MAP3]